Organism: Digitaria exilis
Source: MapMan bin assignment (PLAZA 5.0)

Genes assigned to this bin (3):
- Dexi6A01G0016080
- Dexi1B01G0016750
- Dexi1A01G0017920

MapMan bin: Coenzyme metabolism > FMN/FAD biosynthesis > bifunctional GTP cyclohydrolase II (RibA) and DHBP synthase (RibB)
Identifier: 7.10.3
Parent bin: Coenzyme metabolism > FMN/FAD biosynthesis
